Organism: Gelria Kuro-4, genome GCF_019668485.1 (Clostridia); 2 of 4 orthologous groups of one pathway present.

- SerA, Phosphoglycerate dehydrogenase (COG0111; EC 1.1.1.95): K5554_RS04560 (WP_221039958.1, 326 aa), K5554_RS04750 (WP_221039993.1, 326 aa), K5554_RS04760 (WP_255565509.1, 786 aa), K5554_RS04815 (WP_255565583.1, 308 aa), K5554_RS06070 (WP_221040246.1, 346 aa), K5554_RS06510 (WP_221040334.1, 325 aa), K5554_RS06580 (WP_221040348.1, 319 aa), K5554_RS07070 (WP_221040439.1, 320 aa), K5554_RS13505 (WP_221038973.1, 322 aa), K5554_RS13545 (WP_221038981.1, 319 aa), K5554_RS13850 (WP_221039039.1, 359 aa)
- GlyA, Glycine/serine hydroxymethyltransferase (COG0112; EC 2.1.2.1): K5554_RS04435 (WP_221039934.1, 415 aa)
Not found in this genome: SerC (COG1932), SerB (COG0560)

Pathway or system: Serine biosynthesis.
